One subsystem of Gut microbiome atlas model msp_1242, a genome-scale metabolic model of Muribaculaceae bacterium sp3 (metagenomic species pangenome msp_1242): 9 reactions.
The model file names no subsystems; reactions are grouped by the subsystem or pathway that their identifiers have in BiGG, VMH, KEGG or MetaCyc, so a group may be only a fragment of its pathway.

reaction | equation | compartment | EC | gene rule | PMID
Propinol adenylate:CoA ligase (AMP-forming) | CoA + Propionyladenylate → AMP + Propionyl-CoA | cytosol | 6.2.1.1, 6.2.1.17 | - | -
Propanoate:CoA ligase (ADP-forming) | ATP + CoA + Propionate ⇌ ADP + Phosphate + Propionyl-CoA | cytosol | 6.2.1.13 | - | -
acetyl-CoA:phosphate acetyltransferase | Phosphate + H+ + Propionyl-CoA ⇌ CoA + Propionyl phosphate | cytosol | 2.3.1.8 | - | -
ATP:acetate phosphotransferase | ADP + Propionyl phosphate → ATP + H+ + Propionate | cytosol | 2.7.2.1, 2.7.2.15 | - | -
Propanoyl-CoA:(acceptor) 2,3-oxidoreductase | Propionyl-CoA + Electron-transferring flavoprotein ⇌ Acrylyl-CoA + Reduced electron-transferring flavoprotein | cytosol | 1.3.99.3 | - | -
2-oxobutanoate:ferredoxin 2-oxidoreductase (CoA-propanoylating) | CoA + 2-Oxobutyrate + 2 Oxidizedferredoxin ⇌ CO2 + 2 H+ + Propionyl-CoA + 2 Reducedferredoxin | cytosol | 1.2.7.1, 1.2.7.2 | - | -
Propanoate:CoA ligase (AMP-forming) | PPi + Propionyladenylate → ATP + H+ + Propionate | cytosol | 6.2.1.1, 6.2.1.17 | - | -
Acetoacetyl-CoA:acetate CoA-transferase | Acetate + Acetoacetyl-CoA ⇌ Acetyl-CoA + Acetoacetate | cytosol | 2.8.3.8 | - | -
aldose reductase (methylglyoxal) | NADPH + H+ + 2-Oxopropanal → NADP + Acetol | cytosol | 1.1.1.- | - | -

Subsystem: Propanoate metabolism